RNA polymerase in Candidatus Kinetoplastibacterium desouzaii TCC079E

Genome GCF_000340795.1 (Betaproteobacteria); 5 of 16 orthologous groups present.

- RpoA, DNA-directed RNA polymerase, alpha subunit/40 kD subunit (COG0202): CDSE_RS03700 (WP_015396669.1, 329 aa)
- RpoB, DNA-directed RNA polymerase, beta subunit/140 kD subunit (COG0085): CDSE_RS03860 (WP_015396700.1, 1369 aa)
- RpoC, DNA-directed RNA polymerase, beta' subunit/160 kD subunit (COG0086): CDSE_RS03855 (WP_015396699.1, 1395 aa)
- RpoD, DNA-directed RNA polymerase, sigma subunit (sigma70/sigma32) (COG0568): CDSE_RS00175 (WP_015396006.1, 299 aa), CDSE_RS02020 (WP_015396343.1, 748 aa)
- RpoZ, DNA-directed RNA polymerase, subunit K/omega (COG1758): CDSE_RS01510 (WP_015396246.1, 67 aa)
Not found in this genome: RpoE (COG1595), RpoE (COG3343), RpoEps (COG5503), RpoF (COG1460), RpoN (COG1508), FliA (COG1191), RPB5 (COG2012), RPB7 (COG1095), RPB9 (COG1594), RPB11 (COG1761), RPC10 (COG1996)
